Tricarboxylic acid cycle in Geothermobacter hydrogeniphilus

Class: Carbohydrate metabolism. Proteins placed by automatic annotation (unreviewed entries).

Sub-pathway: (S)-malate from fumarate
Step 1 of 1: fumarate hydratase (EC 4.2.1.2). Genes: aspA (B5V00_13540, A0A1X0XX65)
  (S)-malate = fumarate + H2O [RHEA:12460]

Sub-pathway: isocitrate from oxaloacetate
Step 2 of 2: aconitate hydratase (EC 4.2.1.3); 2-methylisocitrate dehydratase (EC 4.2.1.99). Genes: B5V00_14230 (A0A1X0XW45), B5V00_08950 (A0A1X0Y3R8)
  citrate = D-threo-isocitrate [RHEA:10336]
  (2S,3R)-3-hydroxybutane-1,2,3-tricarboxylate = 2-methyl-cis-aconitate + H2O [RHEA:17941]

Sub-pathway: succinate from succinyl-CoA (ligase route)
Step 1 of 1: succinate--CoA ligase (ADP-forming) (EC 6.2.1.5); succinate--CoA ligase (GDP-forming) (EC 6.2.1.4). Genes: sucC (B5V00_04965, A0A1X0YA96), sucD (B5V00_04970, A0A1X0YAG2)
  succinate + ATP + CoA = succinyl-CoA + ADP + phosphate [RHEA:17661]
  GTP + succinate + CoA = succinyl-CoA + GDP + phosphate [RHEA:22120]

Not placed at a step:
Other members. Genes: B5V00_02905 (A0A1X0YD23)
